Organism: Bifidobacterium erythrocebi. Proteins placed by automatic annotation (unreviewed entries).

Sub-pathway: D-ribose 5-phosphate from D-ribulose 5-phosphate (non-oxidative stage)
Step 1 of 1: ribose-5-phosphate isomerase (EC 5.3.1.6). Genes: rpiA (G1C98_1441, A0A7Y0HU10)
  aldehydo-D-ribose 5-phosphate = D-ribulose 5-phosphate [RHEA:14657]

Sub-pathway: D-glyceraldehyde 3-phosphate and beta-D-fructose 6-phosphate from D-ribose 5-phosphate and D-xylulose 5-phosphate (non-oxidative stage)
Step 2 of 3: transaldolase (EC 2.2.1.2). Genes: tal (G1C98_0789, A0A7Y0ETD2)
  D-sedoheptulose 7-phosphate + D-glyceraldehyde 3-phosphate = D-erythrose 4-phosphate + beta-D-fructose 6-phosphate [RHEA:17053]

Sub-pathway: D-ribulose 5-phosphate from D-glucose 6-phosphate (oxidative stage)
Step 1 of 3: glucose-6-phosphate dehydrogenase (NADP(+)) (EC 1.1.1.49); glucose-6-phosphate dehydrogenase [NAD(P)(+)] (EC 1.1.1.363). Genes: zwf (G1C98_0962, A0A7Y0HUJ3)
  D-glucose 6-phosphate + NADP(+) = 6-phospho-D-glucono-1,5-lactone + NADPH + H(+) [RHEA:15841]
Step 2 of 3: 6-phosphogluconolactonase (EC 3.1.1.31). Genes: pgl (G1C98_0964, A0A7Y0HV34)
  6-phospho-D-glucono-1,5-lactone + H2O = 6-phospho-D-gluconate + H(+) [RHEA:12556]
Step 3 of 3: phosphogluconate dehydrogenase (NADP(+)-dependent, decarboxylating) (EC 1.1.1.44). Genes: G1C98_0968 (A0A7Y0ETN8)
  6-phospho-D-gluconate + NADP(+) = D-ribulose 5-phosphate + CO2 + NADPH [RHEA:10116]

Pathway: pentose phosphate pathway (carbohydrate degradation) in Bifidobacterium erythrocebi.
